Carbapenem biosynthesis - Tetrapisispora phaffii
KEGG pathway tpf00332
Organism: Tetrapisispora phaffii (Eukaryotes > Fungi > Ascomycetes > Saccharomycetes)
Derived from the reference map by orthology, which does not show that the pathway is active here.
Class: Metabolism > Biosynthesis of other secondary metabolites

Carbapenems are broad-spectrum beta-lactam antibiotics, which are often considered as the antibiotics of last resort. A naturally occurring carbapenem, thienamycin, was first discovered in Streptomyces cattleya. This diagram shows how a simple carbapenem, carbapenem-3-carboxylate, is synthesized from malonyl-CoA and pyrroline-5-carboxylate. For structurally complex carbapenems, such as thienamycin, olivanic acid, epi-thienamycin and carbapenems of the OA-6129 group, uncertainty remains about the mechanism and timing for the inversion of the C-5 carbapenam bridgehead, the desaturation of the C-2/C-3 bond and the attachment of the C-2 and C-6 side chains.

Reactions
  L-Glutamate => L-Glutamyl 5-phosphate. ATP + L-Glutamate <=> ADP + L-Glutamyl 5-phosphate (R00239, EC 2.7.2.11). Catalysed by glutamate 5-kinase: TPHA0E01330 (TPHA_0E01330).
  L-Glutamyl 5-phosphate => L-Glutamate 5-semialdehyde. L-Glutamate 5-semialdehyde + Orthophosphate + NADP+ <=> L-Glutamyl 5-phosphate + NADPH + H+ (R03313, EC 1.2.1.41). Catalysed by glutamate-5-semialdehyde dehydrogenase: TPHA0L00400 (TPHA_0L00400).
